UDP-alpha-D-glucuronate biosynthesis in Thermodesulfatator indicus DSM 15286

Class: Nucleotide-sugar biosynthesis. Proteins placed by automatic annotation (unreviewed entries).

Sub-pathway: UDP-alpha-D-glucuronate from UDP-alpha-D-glucose
Step 1 of 1: UDP-glucose 6-dehydrogenase (EC 1.1.1.22). Genes: Thein_1210 (F8A8J2)
  UDP-alpha-D-glucose + 2 NAD(+) + H2O = UDP-alpha-D-glucuronate + 2 NADH + 3 H(+) [RHEA:23596]
